Organism: Anthoceros agrestis
Source: MapMan bin assignment (PLAZA 5.0)

Phosphoribohydrolase (1):
AagrBONN_evm.TU.Sc2ySwM_117.3698

MapMan bin: Phytohormone action > cytokinin > biosynthesis
Identifier: 11.4.1
Parent bin: Phytohormone action > cytokinin
Child terms with annotated genes: Phytohormone action > cytokinin > biosynthesis > cytokinin phosphoribohydrolase (1)
